Organism: Pseudobacteroides cellulosolvens ATCC 35603 = DSM 2933. Proteins placed by automatic annotation (unreviewed entries).

Other members. Genes: lspA (Bccel_1725, A0A0L6JL56)

Pathway: lipoprotein biosynthesis (signal peptide cleavage) (protein modification) in Pseudobacteroides cellulosolvens ATCC 35603 = DSM 2933.
